Organism: Thermophilibacter immobilis LZLJ-2, genome GCF_015277515.1 (Actinomycetota); 5 of 7 orthologous groups of one pathway present.

- PncA, Ureidoacrylate amidohydrolase (COG1335; EC 3.5.1.110): INP52_RS05100 (WP_194369631.1, 185 aa)
  (1) (Z)-3-ureidoacrylate + H2O + H(+) = (Z)-3-aminoacrylate + NH4(+) + CO2. (2) (Z)-2-methylureidoacrylate + H2O + H(+) = (Z)-2-methylaminoacrylate + NH4(+) + CO2
- RidA, Enamine deaminase RidA (COG0251; EC 3.5.99.10): INP52_RS04780 (WP_194369511.1, 126 aa), INP52_RS07465 (WP_194370480.1, 126 aa)
  (1) 2-iminobutanoate + H2O = 2-oxobutanoate + NH4(+). (2) 2-iminopropanoate + H2O = pyruvate + NH4(+)
- NfnB, Malonic semialdehyde reductase (COG0778; EC 1.1.1.298): INP52_RS01130 (WP_194371659.1, 224 aa), INP52_RS03015 (WP_194372285.1, 174 aa), INP52_RS06185 (WP_228478278.1, 263 aa), INP52_RS07845 (WP_194370635.1, 194 aa)
  3-hydroxypropanoate + NADP(+) = 3-oxopropanoate + NADPH + H(+)
- RutF, NADH-flavin reductase (COG1853; EC 1.5.1.42): INP52_RS00830 (WP_194371569.1, 168 aa), INP52_RS03925 (WP_194372585.1, 171 aa)
  FMNH2 + NAD(+) = FMN + NADH + 2 H(+)
- UraA, Xanthine/uracil permease (COG2233): INP52_RS04745 (WP_194372795.1, 428 aa), INP52_RS07595 (WP_194370550.1, 497 aa)
Not found in this genome: SsuD (COG2141), YdfG (COG4221)

Pathway or system: Pyrimidine degradation.
